CDP-diacylglycerol biosynthesis in Mycolicibacterium arabiense

Class: Phospholipid metabolism. Proteins placed by automatic annotation (unreviewed entries).

Sub-pathway: CDP-diacylglycerol from sn-glycerol 3-phosphate
Step 3 of 3: phosphatidate cytidylyltransferase (EC 2.7.7.41). Genes: cdsA (MARA_18190, A0A7I7RW07)
  a 1,2-diacyl-sn-glycero-3-phosphate + CTP + H(+) = a CDP-1,2-diacyl-sn-glycerol + diphosphate [RHEA:16229]
